phaeogem Halopteris paniculata: Reactions with no subsystem (part 6 of 13)
Organism: Halopteris paniculata
1059 reactions and 3877 genes.

- an N-acylated peptide + H2O -> an N-acylated amino acid + a peptide in the cytosol. N-acylpeptide hydrolase, encoded by H_paniculata_contig5_12217_1.
- 1-palmitoylglycerone 3-phosphate + NADPH + H+ -> 1-palmitoyl-sn-glycerol 3-phosphate + NADP+ in the cytosol. acylglycerone-phosphate reductase, encoded by H_paniculata_contig2306_6193_1.
- H2O + an acyl phosphate -> phosphate + a carboxylate + H+ in the cytosol. 1,3-diphosphoglycerate phosphatase, encoded by (H_paniculata_contig1501_2982_1) or (H_paniculata_contig2987_8111_1).
- a 3-acylpyruvate + H2O -> a carboxylate + pyruvate + H+ in the cytosol. 3-acylpyruvate acylhydrolase, encoded by H_paniculata_contig4505_11336_1.
- ATP -> cyclic-AMP + diphosphate in the cytosol. ATP pyrophosphate-lyase (cyclizing), encoded by (H_paniculata_contig3419_9133_1) or (H_paniculata_contig2508_6822_1) or (H_paniculata_contig6730_14634_1) or (H_paniculata_contig12244_1429_1) or (H_paniculata_contig3783_9931_1) or (H_paniculata_contig3685_9735_1 and H_paniculata_contig1282_1774_1 and H_paniculata_contig3685_9734_1) or (H_paniculata_contig65_14339_1 and H_paniculata_contig65_14338_1) or (H_paniculata_contig6309_14092_1) or (H_paniculata_contig619_13918_1) or (H_paniculata_contig269_7358_1) or (H_paniculata_contig65_14335_1 and H_paniculata_contig65_14339_1 and H_paniculata_contig65_14338_1) or (H_paniculata_contig119_1213_1 and H_paniculata_contig119_1214_1) or (H_paniculata_contig65_14337_1) or (H_paniculata_contig65_14334_1) or (H_paniculata_contig6876_14793_1).
- cyclic-AMP + H2O -> H+ + AMP in the cytosol. Adenosine 3',5'-phosphate 5'-nucleotidohydrolase, encoded by (H_paniculata_contig6730_14634_1) or (H_paniculata_contig11724_1104_1 and H_paniculata_contig3252_8748_1) or (H_paniculata_contig7221_15198_1) or (H_paniculata_contig43139_11011_1 and H_paniculata_contig2179_5762_1 and H_paniculata_contig15439_3184_1 and H_paniculata_contig2179_5761_1) or (H_paniculata_contig43139_11011_1 and H_paniculata_contig15439_3184_1) or (H_paniculata_contig3252_8748_1) or (H_paniculata_contig2179_5762_1 and H_paniculata_contig2179_5761_1) or (H_paniculata_contig15439_3184_1) or (H_paniculata_contig76169_15610_1) or (H_paniculata_contig1319_1994_1) or (H_paniculata_contig1067_433_1) or (H_paniculata_contig6730_14634_1 and H_paniculata_contig7221_15198_1) or (H_paniculata_contig20811_5410_1).
- adenosine 5'-phosphosulfate + H2O -> 2 H+ + sulfate + AMP in the cytosol. adenylylsulfatase, encoded by (H_paniculata_contig2650_7236_1) or (H_paniculata_contig651_14354_1) or (H_paniculata_contig4157_10680_1) or (H_paniculata_contig7902_15928_1).
- ADP + H2O + H+ <-> IDP + ammonium in the cytosol. ADP aminohydrolase, encoded by H_paniculata_contig1209_1324_1.
- an ADP-sugar + H2O -> AMP + an α-D-aldose 1-phosphate + 2 H+ in the cytosol. ADP-sugar diphosphatase, encoded by H_paniculata_contig2203_5828_1.
- a phosphate monoester + H2O -> an alcohol + phosphate in the cytosol. ACID-PHOSPHATASE-RXN, encoded by (H_paniculata_contig19737_5022_1) or (H_paniculata_contig12833_1780_1 and H_paniculata_contig65812_14450_1) or (H_paniculata_contig856_16533_1) or (H_paniculata_contig12833_1780_1) or (H_paniculata_contig969_17366_1) or (H_paniculata_contig1088_567_1) or (H_paniculata_contig7275_15248_1).
- a monocarboxylic acid amide + H2O -> a monocarboxylate + ammonium in the cytosol. Acylamide amidohydrolase AmiE, encoded by H_paniculata_contig766_15655_1.
- an aliphatic amine + H2O + dioxygen -> an aldehyde + ammonium + hydrogen peroxide in the cytosol. Aliphatic-amine oxidase, encoded by (H_paniculata_contig13646_2246_1) or (H_paniculata_contig2346_6334_1) or (H_paniculata_contig1216_1371_1) or (H_paniculata_contig38398_10055_1) or (H_paniculata_contig6324_14117_1).
- an N-acylated aliphatic-L-amino acid + H2O -> a carboxylate + an aliphatic L-amino acid in the cytosol. Acylase I, encoded by (H_paniculata_contig9329_17109_1) or (H_paniculata_contig5117_12424_1) or (H_paniculata_contig6176_13901_1).
- H2O + an N-modified aminoacyl-[tRNA] -> an uncharged tRNA + an N-modified amino acid + H+ in the cytosol. N-substituted aminoacyl transfer RNA hydrolase, encoded by (H_paniculata_contig6685_14573_1) or (H_paniculata_contig1022_162_1) or (H_paniculata_contig3821_10016_1) or (H_paniculata_contig19139_4802_1) or (H_paniculata_contig3624_9607_1).
- ATP + 2 H2O -> AMP + 2 phosphate + 2 H+ in the cytosol. adenosine-diphosphatase, encoded by (H_paniculata_contig17224_4027_1) or (H_paniculata_contig191_4786_1) or (H_paniculata_contig71_15060_1) or (H_paniculata_contig7123_15099_1) or (H_paniculata_contig3206_8633_1).
- a phenyl acetate + H2O -> a phenol + acetate + H+ in the cytosol. A-esterase, encoded by H_paniculata_contig6307_14089_1.
- UDP-α-D-glucose + a phenol -> H+ + UDP + an aryl β-D-glucoside in the cytosol. UDP-glucosyltransferase, encoded by (H_paniculata_contig5445_12901_1) or (H_paniculata_contig3756_9878_1) or (H_paniculata_contig1507_3009_1) or (H_paniculata_contig11062_690_1) or (H_paniculata_contig1507_3008_1) or (H_paniculata_contig3624_9607_1) or (H_paniculata_contig3464_9242_1) or (H_paniculata_contig7338_15306_1) or (H_paniculata_contig2905_7920_1) or (H_paniculata_contig4621_11544_1) or (H_paniculata_contig2905_7919_1) or (H_paniculata_contig8243_16262_1) or (H_paniculata_contig978_17430_1) or (H_paniculata_contig4995_12209_1) or (H_paniculata_contig5383_12813_1) or (H_paniculata_contig8910_16791_1).
- an aryl sulfate + H2O -> H+ + a phenol + sulfate in the cytosol. arylsulfatase, encoded by (H_paniculata_contig1832_4486_1 and H_paniculata_contig1832_4487_1) or (H_paniculata_contig2_5119_1) or (H_paniculata_contig5142_12457_1) or (H_paniculata_contig1527_3099_1).
- H+ + ATP + ADP <-> phosphate + P1,P4-bis(5'-adenosyl) tetraphosphate in the cytosol. ADP:ATP adenylyltransferase, encoded by (H_paniculata_contig910_16936_1) or (H_paniculata_contig375_9869_1).
- H2O + P1,P4-bis(5'-adenosyl) tetraphosphate -> 2 H+ + 2 ADP in the cytosol. P1,P4-Bis(5'-nucleosyl)-tetraphosphate nucleotidebisphosphohydrolase, encoded by (H_paniculata_contig6991_14938_1) or (H_paniculata_contig10507_328_1) or (H_paniculata_contig10980_635_1) or (H_paniculata_contig10980_635_1 and H_paniculata_contig10507_328_1 and H_paniculata_contig6991_14938_1).
- ATP + H2O + H+ <-> ammonium + ITP in the cytosol. ATP aminohydrolase, encoded by H_paniculata_contig1209_1324_1.
- biotin amide + H2O -> biotin + ammonium in the cytosol. Biotin-amide amidohydrolase, encoded by predicted_S_rigidula_F_contig26641_1_1_vs_H-paniculata_contig1782.
- ATP + biotin + apo-[propionyl-CoA:carbon-dioxide ligase (ADP-forming)] -> AMP + diphosphate + [propionyl-CoA:carbon-dioxide ligase (ADP-forming)] in the cytosol. biotin-[propionyl-CoA-carboxylase (ATP-hydrolysing)] ligase, encoded by H_paniculata_contig525_12621_1.
- a [3-methylcrotonoyl-CoA-carboxylase]-L-lysine + biotin + ATP -> a [methylcrotonoyl-CoA carboxylase]-biotin-N6-L-lysine + diphosphate + AMP + H+ in the cytosol. Biotin:apo-[3-methylcrotonoyl-CoA:carbon-dioxide ligase, encoded by H_paniculata_contig525_12621_1.
- ATP + an apo-[methylmalonyl-CoA:pyruvate carboxytransferase] + biotin -> a holo-[methylmalonyl-CoA:pyruvate carboxytransferase] + diphosphate + AMP in the cytosol. biotin-[methylmalonyl-CoA-carboxyltransferase] ligase, encoded by H_paniculata_contig525_12621_1.
- 2 ATP + 2 cob(II)inamide + a [reduced flavoprotein] -> 2 adenosylcobinamide + 2 triphosphate + an [oxidized flavoprotein] + 2 H+ in the cytosol. ATP:cobinamide Cobeta-adenosyltransferase, encoded by H_paniculata_contig436_11083_1.
- H2O + triphosphate -> phosphate + diphosphate in the cytosol. Triphosphate phosphohydrolase, encoded by H_paniculata_contig14686_2797_1.
- a secondary alcohol + NADP+ <-> a ketone + NADPH + H+ in the cytosol. ALR3, encoded by (H_paniculata_contig11920_1228_1) or (H_paniculata_contig12710_1700_1) or (H_paniculata_contig14448_2674_1) or (H_paniculata_contig9890_17500_1) or (H_paniculata_contig14448_2674_1 and H_paniculata_contig12710_1700_1).
- palmitoyl-CoA + L-carnitine <-> O-palmitoyl-L-carnitine + coenzyme A in the cytosol. Palmitoyl-CoA:L-carnitine O-palmitoyltransferase, encoded by (H_paniculata_contig3556_9447_1) or (H_paniculata_contig3524_9386_1) or (H_paniculata_contig7195_15171_1) or (H_paniculata_contig3524_9386_1 and H_paniculata_contig7195_15171_1) or (H_paniculata_contig7860_15882_1) or (H_paniculata_contig34040_9096_1 and H_paniculata_contig7860_15882_1).
- S-adenosyl-L-methionine + carnosine -> H+ + S-adenosyl-L-homocysteine + anserine in the cytosol. S-Adenosyl-L-methionine:carnosine N-methyltransferase, encoded by (H_paniculata_contig15_2968_1) or (H_paniculata_contig10385_259_1) or (H_paniculata_contig15_2968_1 and H_paniculata_contig10385_259_1).
- S-adenosyl-L-methionine + a catechol -> a guaiacol + S-adenosyl-L-homocysteine + H+ in the cytosol. COMT I, encoded by H_paniculata_contig14807_2864_1.
- CDP-glycerol + H2O -> 2 H+ + sn-glycerol 3-phosphate + CMP in the cytosol. CDPglycerol phosphoglycerohydrolase, encoded by H_paniculata_contig8639_16597_1.
- sn-glycerol 3-phosphate + ubiquinone-8 -> ubiquinol-8 + glycerone phosphate in the cytosol. glycerol-3-phosphate dehydrogenase (ubiquinone-8), encoded by (H_paniculata_contig16588_3735_1 and H_paniculata_contig18587_4590_1) or (H_paniculata_contig1641_3663_1) or (H_paniculata_contig52899_12672_1 and H_paniculata_contig39455_10251_1) or (H_paniculata_contig18587_4590_1) or (H_paniculata_contig72747_15247_1 and H_paniculata_contig1641_3663_1) or (H_paniculata_contig896_16820_1).
- D-sedoheptulose 1-phosphate <-> glycerone phosphate + D-erythrose in the cytosol. RXN-19916, encoded by (H_paniculata_contig17243_4035_1) or (H_paniculata_contig948_17223_1) or (H_paniculata_contig2256_6008_1) or (H_paniculata_contig675_14656_1) or (H_paniculata_contig13740_2302_1) or (H_paniculata_contig6162_13881_1) or (H_paniculata_contig6831_14753_1) or (H_paniculata_contig5451_12906_1).
- menaquinone-9 + sn-glycerol 3-phosphate -> menaquinol-9 + glycerone phosphate in the cytosol. RXN-21405, encoded by (H_paniculata_contig1641_3663_1) or (H_paniculata_contig18587_4590_1) or (H_paniculata_contig16588_3735_1 and H_paniculata_contig18587_4590_1) or (H_paniculata_contig52899_12672_1 and H_paniculata_contig39455_10251_1) or (H_paniculata_contig72747_15247_1 and H_paniculata_contig1641_3663_1) or (H_paniculata_contig896_16820_1).
- ubiquinone-6 + sn-glycerol 3-phosphate -> ubiquinol-6 + glycerone phosphate in the cytosol. sn-glycerol 3-phosphate:ubiquinone oxidoreductase, encoded by (H_paniculata_contig1641_3663_1) or (H_paniculata_contig18587_4590_1) or (H_paniculata_contig16588_3735_1 and H_paniculata_contig18587_4590_1) or (H_paniculata_contig52899_12672_1 and H_paniculata_contig39455_10251_1) or (H_paniculata_contig72747_15247_1 and H_paniculata_contig1641_3663_1) or (H_paniculata_contig896_16820_1).
- a chalcone <-> a flavanone in the cytosol. flavanone lyase (decyclizing), encoded by (H_paniculata_contig7712_15733_1) or (H_paniculata_contig14427_2658_1) or (H_paniculata_contig11760_1126_1).
- 2 coenzyme A + NADP+ <-> CoA-disulfide + NADPH + H+ in the cytosol. CoA:NAD+ oxidoreductase, encoded by H_paniculata_contig169_3866_1.
- a ribonucleoside 2',3'-cyclic phosphate + H2O -> a ribonucleoside 3'-phosphate + H+ in the cytosol. 2',3'-cyclic-nucleotide 2'-phosphodiesterase, encoded by H_paniculata_contig8639_16597_1.
- cytidine + GTP -> H+ + CMP + GDP in the cytosol. GTP:cytidine 5'-phosphotransferase, encoded by (H_paniculata_contig33313_8933_1) or (H_paniculata_contig4388_11122_1) or (H_paniculata_contig7420_15406_1) or (H_paniculata_contig6912_14843_1) or (H_paniculata_contig3456_9225_1) or (H_paniculata_contig15408_3173_1) or (H_paniculata_contig14925_2932_1).
- a D-threo-aldose + NAD+ <-> a (2S,3R)-aldono-1,5-lactone + NADH + H+ in the cytosol. (2S,3R)-aldose dehydrogenase, encoded by H_paniculata_contig5268_12643_1.
- H2O + D-cysteine -> hydrogen sulfide + ammonium + pyruvate in the cytosol. D-Cysteine sulfide-lyase (deaminating), encoded by H_paniculata_contig22816_6091_1.
- (2E,4Z)-deca-2,4-dienoyl-CoA + NADPH + H+ -> (2E)-dec-2-enoyl-CoA + NADP+ in the cytosol. 2,4-dienoyl-CoA reductase (NADPH), encoded by (H_paniculata_contig178_4255_1) or (H_paniculata_contig1722_4022_1) or (H_paniculata_contig84_16405_1).
- H2O + Nω,Nω-dimethyl-L-arginine -> dimethylamine + L-citrulline in the cytosol. NG,NG-Dimethyl-L-arginine dimethylamidohydrolase, encoded by H_paniculata_contig22218_5904_1 and H_paniculata_contig16066_3512_1.
- D-serine -> pyruvate + ammonium in the cytosol. D-serine ammonia-lyase, encoded by H_paniculata_contig24347_6594_1 and H_paniculata_contig33772_9026_1.
- a polyphosphate + H2O <-> an oligophosphate in the cytosol. endopolyphosphatase, encoded by H_paniculata_contig31663_8536_1.
- H2O + FAD <-> 2 H+ + FMN + AMP in the cytosol. FAD nucleotidohydrolase, encoded by H_paniculata_contig145_2699_1.
- FMN + H2O -> riboflavin + phosphate in the cytosol. Riboflavin-5-phosphate phosphohydrolase (acid optimum), encoded by (H_paniculata_contig3721_9814_1 and H_paniculata_contig1786_4277_1) or (H_paniculata_contig40377_10450_1).
- 2 H+ + riboflavin + NADPH -> reduced riboflavin + NADP+ in the cytosol. reduced-riboflavin:NADP+ oxidoreductase, encoded by H_paniculata_contig4478_11288_1.
- a reduced flavodoxin + NADP+ <-> an oxidized flavodoxin + NADPH + H+ in the cytosol. Adrenodoxin reductase, encoded by H_paniculata_contig7037_14991_1.
- a 5-L-glutamyl-[peptide] + an amino acid -> an α-(5-L-glutamyl)-amino acid + a peptide + 2 H+ in the cytosol. (5-L-glutamyl)-peptide:amino-acid 5-glutamyltransferase, encoded by H_paniculata_contig137_2278_1.
- α-D-glucose 6-phosphate <-> β-D-glucose 6-phosphate in the cytosol. alpha-D-Glucose 6-phosphate ketol-isomerase, encoded by (H_paniculata_contig472_11738_1) or (H_paniculata_contig716_15134_1).
- β-D-glucose 6-phosphate -> 1D-myo-inositol 3-monophosphate in the cytosol. 1D-myo-inositol-3-phosphate lyase (isomerizing), encoded by (H_paniculata_contig6316_14103_1) or (H_paniculata_contig76130_15606_1 and H_paniculata_contig25225_6870_1) or (H_paniculata_contig25225_6870_1) or (H_paniculata_contig76130_15606_1).
- a β-D-glucosyl-N-acylsphingosine + H2O -> a sphingosine ceramide + D-glucopyranose in the cytosol. D-Glucosyl-N-acylsphingosine glucohydrolase, encoded by (H_paniculata_contig9307_17089_1) or (H_paniculata_contig10346_229_1) or (H_paniculata_contig9307_17089_1 and H_paniculata_contig10346_229_1).
- maltopentaose + D-glucopyranose <-> maltotetraose + maltose in the cytosol. Amylomaltase (maltotetraose), encoded by H_paniculata_contig14604_2762_1.
- maltohexaose + D-glucopyranose <-> maltopentaose + maltose in the cytosol. Amylomaltase (maltopentaose), encoded by H_paniculata_contig14604_2762_1.
- maltopentaose + H2O -> maltotetraose + D-glucopyranose in the cytosol. Maltodextrin glucosidase (maltopentaose), encoded by (H_paniculata_contig1797_4327_1) or (H_paniculata_contig15489_3209_1) or (H_paniculata_contig15489_3208_1) or (H_paniculata_contig21288_5585_1) or (H_paniculata_contig15903_3422_1).
- a sphingosine ceramide + dioxygen + 2 a ferrocytochrome b5 + 2 H+ -> a (4E,8E)-sphinga-4,8-dienine ceramide + 2 a ferricytochrome b5 + 2 H2O in the cytosol. RXN-16374, encoded by (H_paniculata_contig5557_13058_1) or (H_paniculata_contig2476_6720_1).
- NADH + 2 a ferricytochrome b5 -> 2 a ferrocytochrome b5 + NAD+ + H+ in the cytosol. cytochrome-b5 reductase activity, acting on NAD(P)H, encoded by (H_paniculata_contig22296_5930_1) or (H_paniculata_contig4284_10956_1) or (H_paniculata_contig4104_10577_1) or (H_paniculata_contig22296_5930_1 and H_paniculata_contig8818_16731_1) or (H_paniculata_contig8818_16731_1) or (H_paniculata_contig1207_1312_1) or (H_paniculata_contig5671_13208_1) or (H_paniculata_contig78_15820_1).
- an acyl-CoA + 2 a ferrocytochrome b5 + dioxygen + 2 H+ -> an (11Z)-enoyl-CoA + 2 a ferricytochrome b5 + 2 H2O in the cytosol. Cro-PG, encoded by H_paniculata_contig1_3_1.
- a Δ7-sterol + dioxygen + 2 a ferrocytochrome b5 + 2 H+ <-> a Δ5,7-sterol + 2 H2O + 2 a ferricytochrome b5 in the cytosol. RXN-16378, encoded by (H_paniculata_contig22956_6151_1) or (H_paniculata_contig892_16797_1).
- palmitoyl-CoA + dioxygen + 2 a ferrocytochrome b5 + 2 H+ -> sapienoyl-CoA + 2 H2O + 2 a ferricytochrome b5 in the cytosol. RXN-16065, encoded by (H_paniculata_contig1_3_1) or (H_paniculata_contig1_2_1).
- a [glycerolipid]-adrenate + dioxygen + 2 a ferrocytochrome b5 + 2 H+ -> a [glycerolipid]-(4Z,7Z,10Z,13Z,16Z)-docosapentaenoate + 2 a ferricytochrome b5 + 2 H2O in the cytosol. RXN-16111, encoded by (H_paniculata_contig1_3_1) or (H_paniculata_contig19_4756_1) or (H_paniculata_contig1_2_1).
- a phytoceramide + dioxygen + 2 a ferrocytochrome b5 + 2 H+ -> an (8Z)-4-hydroxy-sphing-8-enine-ceramide + 2 a ferricytochrome b5 + 2 H2O in the cytosol. RXN-16375, encoded by H_paniculata_contig5557_13058_1.
- GDP + H2O -> H+ + GMP + phosphate in the cytosol. guanosine-diphosphatase, encoded by (H_paniculata_contig17224_4027_1) or (H_paniculata_contig191_4786_1).
- GTP -> cyclic-GMP + diphosphate in the cytosol. GTP pyrophosphate-lyase (cyclizing), encoded by (H_paniculata_contig65_14335_1 and H_paniculata_contig65_14339_1 and H_paniculata_contig65_14338_1) or (H_paniculata_contig65_14339_1 and H_paniculata_contig65_14338_1) or (H_paniculata_contig65_14337_1) or (H_paniculata_contig65_14334_1).
- cyclic-GMP + H2O -> H+ + GMP in the cytosol. 3',5'-cyclic-GMP phosphodiesterase, encoded by (H_paniculata_contig10839_537_1) or (H_paniculata_contig4678_11650_1) or (H_paniculata_contig7221_15198_1) or (H_paniculata_contig2179_5762_1 and H_paniculata_contig2179_5761_1) or (H_paniculata_contig2179_5761_1) or (H_paniculata_contig6730_14634_1) or (H_paniculata_contig15439_3184_1) or (H_paniculata_contig43139_11011_1 and H_paniculata_contig2179_5762_1 and H_paniculata_contig15439_3184_1 and H_paniculata_contig2179_5761_1) or (H_paniculata_contig43139_11011_1 and H_paniculata_contig15439_3184_1) or (H_paniculata_contig3252_8748_1) or (H_paniculata_contig6730_14634_1 and H_paniculata_contig7221_15198_1).
- a D-hexose + ATP -> D-hexose 6-phosphate + ADP + H+ in the cytosol. hexokinase, encoded by (H_paniculata_contig4285_10958_1) or (H_paniculata_contig1540_3169_1) or (H_paniculata_contig713_15103_1) or (H_paniculata_contig5919_13543_1).
- S-adenosyl-L-methionine + L-homocysteine -> L-methionine + S-adenosyl-L-homocysteine + H+ in the cytosol. S-Adenosyl-L-methionine:L-homocysteine S-methyltransferase, encoded by (H_paniculata_contig2662_7273_1 and H_paniculata_contig4457_11249_1) or (H_paniculata_contig4619_11537_1) or (H_paniculata_contig9592_17298_1) or (H_paniculata_contig35232_9382_1) or (H_paniculata_contig3900_10168_1 and H_paniculata_contig3900_10169_1 and H_paniculata_contig15147_3042_1).
- L-homoserine -> 2-oxobutanoate + ammonium in the cytosol. cystathionine gamma-lyase, encoded by (H_paniculata_contig21616_5704_1 and H_paniculata_contig33625_8999_1) or (H_paniculata_contig13026_1898_1) or (H_paniculata_contig6691_14583_1) or (H_paniculata_contig21616_5704_1) or (H_paniculata_contig33625_8999_1) or (H_paniculata_contig23229_6257_1 and H_paniculata_contig4137_10637_1).
- (R)-2-hydroxybutanoate + NADP+ <-> 2-oxobutanoate + NADPH + H+ in the cytosol. (R)-2-hydroxybutanoate dehydrogenase (NADP+), encoded by H_paniculata_contig19_4754_1.
- isobutanoyl-CoA <-> butanoyl-CoA in the cytosol. 2-Methylpropanoyl-CoA CoA-carbonylmutase, encoded by H_paniculata_contig3061_8296_1.
- butanoyl-CoA + L-carnitine -> O-butanoyl-L-carnitine + coenzyme A in the cytosol. RXN-18368, encoded by (H_paniculata_contig142_2550_1) or (H_paniculata_contig137_2281_1).
- a kanamycin + ATP -> a kanamycin 3'-phosphate + ADP + H+ in the cytosol. ATP:kanamycin 3'-O-phosphotransferase, encoded by H_paniculata_contig37942_9952_1 and H_paniculata_contig37283_9824_1 and H_paniculata_contig11820_1168_1 and H_paniculata_contig22418_5968_1 and H_paniculata_contig31028_8391_1 and H_paniculata_contig11066_691_1 and H_paniculata_contig33210_8907_1.
- 3'-phosphoadenylyl-sulfate + a keratan -> adenosine 3',5'-bisphosphate + a keratan sulfate + H+ in the cytosol. 3'-phosphoadenylyl keratan sulfotransferase, encoded by H_paniculata_contig7613_15605_1.
- L-iditol + NAD+ <-> keto-L-sorbose + NADH + H+ in the cytosol. L-iditol:NAD+ 2-oxidoreductase, encoded by H_paniculata_contig433_11043_1.
- keto-L-sorbose <-> L-sorbopyranose in the cytosol. RXN-14811, no gene assigned.
- L-tartrate -> oxaloacetate + H2O in the cytosol. (R,R)-Tartrate hydro-lyase, encoded by predicted_D_mesarthrocarpus_Contig17945_3_1_vs_H-paniculata_contig146.
- a 2-lysophosphatidylcholine + H2O -> a carboxylate + sn-glycero-3-phosphocholine + H+ in the cytosol. 2-lysophosphatidylcholine acylhydrolase, encoded by H_paniculata_contig3807_9984_1.
- (2S)-2-methylbutanoyl-CoA + an [apo BCAA dehydrogenase E2 protein] N6-dihydrolipoyl-L-lysine <-> an [apo BCAA dehydrogenase E2 protein] N6-S-[2-methylbutanoyl]dihydrolipoyl-L-lysine + coenzyme A in the cytosol. dihydrolipoyllysine-residue (2-methylbutanoyl)transferase, encoded by H_paniculata_contig1301_1892_1.
- (3S)-3-methyl-2-oxopentanoate + a [BCAA dehydrogenase E2 protein] N6-lipoyl-L-lysine + H+ <-> an [apo BCAA dehydrogenase E2 protein] N6-S-[2-methylbutanoyl]dihydrolipoyl-L-lysine + CO2 in the cytosol. 3-methyl-2-oxobutanoate dehydrogenase [(S)-2-methylbutanoyl-transferring), encoded by (H_paniculata_contig5198_12543_1) or (H_paniculata_contig1301_1891_1).
- an N10-formyltetrahydrofolate + an L-methionyl-[initiator tRNAMet] -> a tetrahydrofolate + an N-formyl-L-methionyl-[initiator tRNAmet] + H+ in the cytosol. 10-formyltetrahydrofolate:L-methionyl-tRNA N-formyltransferase, encoded by H_paniculata_contig4162_10691_1.
- (S)-methylmalonyl-CoA + H+ -> CO2 + propanoyl-CoA in the cytosol. (S)-2-Methyl-3-oxopropanoyl-CoA carboxy-lyase, encoded by H_paniculata_contig7337_15305_1.
- propanoyl-CoA + L-carnitine -> O-propanoyl-L-carnitine + coenzyme A in the cytosol. RXN-18367, encoded by (H_paniculata_contig142_2550_1) or (H_paniculata_contig137_2281_1).
- an N-acyl-D-mannosamine + ATP <-> an N-acyl-α-D-mannosamine 6-phosphate + ADP + H+ in the cytosol. ATP:N-acetylmannosamine 6-phosphotransferase, encoded by H_paniculata_contig5919_13543_1.
- an oxidized hemoprotein + NADPH + H+ -> a reduced hemoprotein + NADP+ in the cytosol. NADPH-hemoprotein reductase, encoded by (H_paniculata_contig70_14951_1) or (H_paniculata_contig17272_4049_1) or (H_paniculata_contig22296_5930_1 and H_paniculata_contig8818_16731_1) or (H_paniculata_contig462_11540_1) or (H_paniculata_contig22296_5930_1) or (H_paniculata_contig14699_2802_1) or (H_paniculata_contig8818_16731_1) or (H_paniculata_contig15260_3096_1).